Tetrahydrofolate interconversion in Psychromicrobium silvestre

Class: One-carbon metabolism. Proteins placed by automatic annotation (unreviewed entries).

Member: glycine hydroxymethyltransferase (EC 2.1.2.1). Genes: glyA (FHU41_001444, A0A7Y9S640), glyA (FHU41_002703, A0A7Y9S805)
  (6R)-5,10-methylene-5,6,7,8-tetrahydrofolate + glycine + H2O = (6S)-5,6,7,8-tetrahydrofolate + L-serine [RHEA:15481]
Member: methylenetetrahydrofolate reductase (NADH) (EC 1.5.1.54); methylenetetrahydrofolate reductase [NAD(P)H] (EC 1.5.1.20). Genes: FHU41_000684 (A0A7Y9LRV9)
  (6S)-5-methyl-5,6,7,8-tetrahydrofolate + NAD(+) = (6R)-5,10-methylene-5,6,7,8-tetrahydrofolate + NADH + H(+) [RHEA:19821]
Member: methylenetetrahydrofolate dehydrogenase (NADP(+)) (EC 1.5.1.5); methenyltetrahydrofolate cyclohydrolase (EC 3.5.4.9). Genes: folD (FHU41_001356, A0A7Y9S6P9), folD (FHU41_002704, A0A7Y9S820)
  (6R)-5,10-methylene-5,6,7,8-tetrahydrofolate + NADP(+) = (6R)-5,10-methenyltetrahydrofolate + NADPH [RHEA:22812]
  (6R)-5,10-methenyltetrahydrofolate + H2O = (6R)-10-formyltetrahydrofolate + H(+) [RHEA:23700]
Other members. Genes: FHU41_001369 (A0A7Y9S5Y1)
